Organism: Brevibacillus brevis NBRC 100599, genome GCF_000010165.1 (Bacilli); 1 of 11 orthologous groups of one pathway present.

- EccE, Type VII secretion system protein EccE (COG6050): BBR47_RS05650 (WP_012684798.1, 124 aa)
Not found in this genome: EccA (COG1223), EccB (COG6049), EccC (COG6062), EspE (COG6052), EspF (COG6053), EspG (COG6054), EspH (COG6055), EspJ (COG6056), EspK (COG6057), EssA (COG6051)

Pathway or system: Type VII secretion system.
